Phosphonate and phosphinate metabolism in Schizosaccharomyces pombe
Subsystem of Schizosaccharomyces_pombe (Yeast-Species-GEMs, models), a genome-scale metabolic model of Schizosaccharomyces pombe. It holds 18 reactions and 3 genes.

1. choline phosphate cytididyltransferase (r_0274), EC 2.7.7.15
   choline phosphate + CTP + H+ → CDP-choline + diphosphate  (cytoplasm)
   Genes: PCY1_SCHPO

2. phosphoethanolamine cytidyltransferase (r_0885), EC 2.7.7.14
   CTP + H+ + O-phosphoethanolamine → CDP-ethanolamine + diphosphate  (cytoplasm)
   Genes: ECT1_SCHPO

3. ethanolaminephosphotransferase (1-16:0, 2-16:1), ER membrane (r_2520), EC 2.7.8.1, 2.7.8.2
   diglyceride (1-16:0, 2-16:1) + CDP-ethanolamine → H+ + CMP + phosphatidylethanolamine (1-16:0, 2-16:1)  (endoplasmic reticulum membrane)
   Genes: YF3A_SCHPO

4. ethanolaminephosphotransferase (1-16:1, 2-16:1), ER membrane (r_2521), EC 2.7.8.1, 2.7.8.2
   diglyceride (1-16:1, 2-16:1) + CDP-ethanolamine → H+ + CMP + phosphatidylethanolamine (1-16:1, 2-16:1)  (endoplasmic reticulum membrane)
   Genes: YF3A_SCHPO

5. ethanolaminephosphotransferase (1-18:0, 2-16:1), ER membrane (r_2522), EC 2.7.8.1, 2.7.8.2
   diglyceride (1-18:0, 2-16:1) + CDP-ethanolamine → H+ + CMP + phosphatidylethanolamine (1-18:0, 2-16:1)  (endoplasmic reticulum membrane)
   Genes: YF3A_SCHPO

6. ethanolaminephosphotransferase (1-18:1, 2-16:1), ER membrane (r_2523), EC 2.7.8.1, 2.7.8.2
   diglyceride (1-18:1, 2-16:1) + CDP-ethanolamine → H+ + CMP + phosphatidylethanolamine (1-18:1, 2-16:1)  (endoplasmic reticulum membrane)
   Genes: YF3A_SCHPO

7. ethanolaminephosphotransferase (1-16:0, 2-18:1), ER membrane (r_2524), EC 2.7.8.1, 2.7.8.2
   diglyceride (1-16:0, 2-18:1) + CDP-ethanolamine → H+ + CMP + phosphatidylethanolamine (1-16:0, 2-18:1)  (endoplasmic reticulum membrane)
   Genes: YF3A_SCHPO

8. ethanolaminephosphotransferase (1-16:1, 2-18:1), ER membrane (r_2525), EC 2.7.8.1, 2.7.8.2
   diglyceride (1-16:1, 2-18:1) + CDP-ethanolamine → H+ + CMP + phosphatidylethanolamine (1-16:1, 2-18:1)  (endoplasmic reticulum membrane)
   Genes: YF3A_SCHPO

9. ethanolaminephosphotransferase (1-18:0, 2-18:1), ER membrane (r_2526), EC 2.7.8.1, 2.7.8.2
   diglyceride (1-18:0, 2-18:1) + CDP-ethanolamine → H+ + CMP + phosphatidylethanolamine (1-18:0, 2-18:1)  (endoplasmic reticulum membrane)
   Genes: YF3A_SCHPO

10. ethanolaminephosphotransferase (1-18:1, 2-18:1), ER membrane (r_2527), EC 2.7.8.1, 2.7.8.2
   diglyceride (1-18:1, 2-18:1) + CDP-ethanolamine → H+ + CMP + phosphatidylethanolamine (1-18:1, 2-18:1)  (endoplasmic reticulum membrane)
   Genes: YF3A_SCHPO

11. cholinephosphotransferase (1-16:0, 2-16:1), ER membrane (r_2528), EC 2.7.8.1, 2.7.8.2
   diglyceride (1-16:0, 2-16:1) + CDP-choline → H+ + CMP + phosphatidylcholine (1-16:0, 2-16:1)  (endoplasmic reticulum membrane)
   Genes: YF3A_SCHPO

12. cholinephosphotransferase (1-16:1, 2-16:1), ER membrane (r_2529), EC 2.7.8.1, 2.7.8.2
   diglyceride (1-16:1, 2-16:1) + CDP-choline → H+ + CMP + phosphatidylcholine (1-16:1, 2-16:1)  (endoplasmic reticulum membrane)
   Genes: YF3A_SCHPO

13. cholinephosphotransferase (1-18:0, 2-16:1), ER membrane (r_2530), EC 2.7.8.1, 2.7.8.2
   diglyceride (1-18:0, 2-16:1) + CDP-choline → H+ + CMP + phosphatidylcholine (1-18:0, 2-16:1)  (endoplasmic reticulum membrane)
   Genes: YF3A_SCHPO

14. cholinephosphotransferase (1-18:1, 2-16:1), ER membrane (r_2531), EC 2.7.8.1, 2.7.8.2
   diglyceride (1-18:1, 2-16:1) + CDP-choline → H+ + CMP + phosphatidylcholine (1-18:1, 2-16:1)  (endoplasmic reticulum membrane)
   Genes: YF3A_SCHPO

15. cholinephosphotransferase (1-16:0, 2-18:1), ER membrane (r_2532), EC 2.7.8.1, 2.7.8.2
   diglyceride (1-16:0, 2-18:1) + CDP-choline → H+ + CMP + phosphatidylcholine (1-16:0, 2-18:1)  (endoplasmic reticulum membrane)
   Genes: YF3A_SCHPO

16. cholinephosphotransferase (1-16:1, 2-18:1), ER membrane (r_2533), EC 2.7.8.1, 2.7.8.2
   diglyceride (1-16:1, 2-18:1) + CDP-choline → H+ + CMP + phosphatidylcholine (1-16:1, 2-18:1)  (endoplasmic reticulum membrane)
   Genes: YF3A_SCHPO

17. cholinephosphotransferase (1-18:0, 2-18:1), ER membrane (r_2534), EC 2.7.8.1, 2.7.8.2
   diglyceride (1-18:0, 2-18:1) + CDP-choline → H+ + CMP + phosphatidylcholine (1-18:0, 2-18:1)  (endoplasmic reticulum membrane)
   Genes: YF3A_SCHPO

18. cholinephosphotransferase (1-18:1, 2-18:1), ER membrane (r_2535), EC 2.7.8.1, 2.7.8.2
   diglyceride (1-18:1, 2-18:1) + CDP-choline → H+ + CMP + phosphatidylcholine (1-18:1, 2-18:1)  (endoplasmic reticulum membrane)
   Genes: YF3A_SCHPO